# Cell cycle organisation > mitosis and meiosis > meiotic recombination > meiotic crossover > FIGL1-FLIP meiotic crossover regulator complex

Organism: Sequoiadendron giganteum
Source: MapMan bin assignment (PLAZA 5.0)

Cell cycle organisation > mitosis and meiosis > meiotic recombination > meiotic crossover > FIGL1-FLIP meiotic crossover regulator complex > ATPase component FIGL1 (1):
SEGI_09594

Cell cycle organisation > mitosis and meiosis > meiotic recombination > meiotic crossover > FIGL1-FLIP meiotic crossover regulator complex > component FLIP (1):
SEGI_21616

Identifier: 13.3.5.5.5
Parent bin: Cell cycle organisation > mitosis and meiosis > meiotic recombination > meiotic crossover
Child terms with annotated genes: Cell cycle organisation > mitosis and meiosis > meiotic recombination > meiotic crossover > FIGL1-FLIP meiotic crossover regulator complex > ATPase component FIGL1 (1); Cell cycle organisation > mitosis and meiosis > meiotic recombination > meiotic crossover > FIGL1-FLIP meiotic crossover regulator complex > component FLIP (1)
